L-histidine biosynthesis in Hymenobacter crusticola

Class: Amino-acid biosynthesis. Proteins placed by automatic annotation (unreviewed entries).

Sub-pathway: L-histidine from 5-phospho-alpha-D-ribose 1-diphosphate
Step 1 of 9: ATP phosphoribosyltransferase (EC 2.4.2.17). Genes: hisG (BXP70_08220, A0A243WHN3)
  1-(5-phospho-beta-D-ribosyl)-ATP + diphosphate = 5-phospho-alpha-D-ribose 1-diphosphate + ATP [RHEA:18473]
Step 3 of 9: phosphoribosyl-AMP cyclohydrolase (EC 3.5.4.19); phosphoribosyl-ATP diphosphatase (EC 3.6.1.31). Genes: hisI (BXP70_08265, A0A243WG61)
  1-(5-phospho-beta-D-ribosyl)-5'-AMP + H2O = 1-(5-phospho-beta-D-ribosyl)-5-[(5-phospho-beta-D-ribosylamino)methylideneamino]imidazole-4-carboxamide [RHEA:20049]
  1-(5-phospho-beta-D-ribosyl)-ATP + H2O = 1-(5-phospho-beta-D-ribosyl)-5'-AMP + diphosphate + H(+) [RHEA:22828]
Step 4 of 9: 1-(5-phosphoribosyl)-5-[(5-phosphoribosylamino)methylideneamino]imidazole-4-carboxamide isomerase (EC 5.3.1.16). Genes: hisA (BXP70_08255, A0A243WG58)
  1-(5-phospho-beta-D-ribosyl)-5-[(5-phospho-beta-D-ribosylamino)methylideneamino]imidazole-4-carboxamide = 5-[(5-phospho-1-deoxy-D-ribulos-1-ylimino)methylamino]-1-(5-phospho-beta-D-ribosyl)imidazole-4-carboxamide [RHEA:15469]
Step 5 of 9: imidazole glycerol-phosphate synthase (EC 4.3.2.10). Genes: hisF (BXP70_08260, A0A243WGZ0)
  5-[(5-phospho-1-deoxy-D-ribulos-1-ylimino)methylamino]-1-(5-phospho-beta-D-ribosyl)imidazole-4-carboxamide + L-glutamine = D-erythro-1-(imidazol-4-yl)glycerol 3-phosphate + 5-amino-1-(5-phospho-beta-D-ribosyl)imidazole-4-carboxamide + L-glutamate + H(+) [RHEA:24793]
Step 5 of 9: imidazole glycerol-phosphate synthase (EC 4.3.2.10); glutaminase (EC 3.5.1.2). Genes: hisH (BXP70_08250, A0A243WG83)
  5-[(5-phospho-1-deoxy-D-ribulos-1-ylimino)methylamino]-1-(5-phospho-beta-D-ribosyl)imidazole-4-carboxamide + L-glutamine = D-erythro-1-(imidazol-4-yl)glycerol 3-phosphate + 5-amino-1-(5-phospho-beta-D-ribosyl)imidazole-4-carboxamide + L-glutamate + H(+) [RHEA:24793]
  L-glutamine + H2O = L-glutamate + NH4(+) [RHEA:15889]
Step 6 of 9: imidazoleglycerol-phosphate dehydratase (EC 4.2.1.19); histidinol-phosphatase (EC 3.1.3.15). Genes: hisB (BXP70_08245, A0A243WJ14)
  D-erythro-1-(imidazol-4-yl)glycerol 3-phosphate = 3-(imidazol-4-yl)-2-oxopropyl phosphate + H2O [RHEA:11040]
  L-histidinol phosphate + H2O = L-histidinol + phosphate [RHEA:14465]
Step 7 of 9: histidinol-phosphate transaminase (EC 2.6.1.9). Genes: hisC (BXP70_08230, A0A243WGV3)
  L-histidinol phosphate + 2-oxoglutarate = 3-(imidazol-4-yl)-2-oxopropyl phosphate + L-glutamate [RHEA:23744]
Step 9 of 9: histidinol dehydrogenase (EC 1.1.1.23). Genes: hisD (BXP70_08225, A0A243WG41)
  L-histidinol + 2 NAD(+) + H2O = L-histidine + 2 NADH + 3 H(+) [RHEA:20641]
